Protein pupylation in Corynebacterium resistens DSM 45100

Class: Protein modification. Proteins placed by automatic annotation (unreviewed entries).

Other members. Genes: pafA2 (CRES_1023, F8E262)
